Circadian rhythm - fly - Pseudochaenichthys georgianus (South Georgia icefish)
KEGG pathway pgeo04711
Organism: Pseudochaenichthys georgianus (South Georgia icefish) (Eukaryotes > Animals > Fishes > other Teleostei)
Genes are placed on KEGG's reference pathway by orthology. The organism may not use every step.
Class: Organismal Systems > Environmental adaptation

## Interactions and regulation (reference wiring, genes placed by orthology)
* csnk1e/117451015 [CSNK1E] phosphorylates per2.
* per2 activates the complex of csnk1e/117451015 [CSNK1E] + per2.
* The complex of csnk1e/117451015 [CSNK1E] + per2 changes state to the complex of csnk1e/117451015 [CSNK1E] + per2.
* The complex of csnk1e/117451015 [CSNK1E] + per2 changes state to the complex of csnk1e/117451015 [CSNK1E] + per2.
* The complex of csnk1e/117451015 [CSNK1E] + per2 inhibits the complex of bmal1a/117439145 [ARNTL] + clockb/clocka.
* The complex of bmal1a/117439145 [ARNTL] + clockb/clocka induces expression of per2 and hlfa/dbpa.
* hlfa/dbpa induces expression of clockb/clocka and bmal1a/117439145 [ARNTL].
* The complex of lsm12b + atxn2l/atxn2/117464679 [ATXN2] indirectly activates per2.

## Genes
* clockb (117445733): clock circadian regulator b isoform X1 [K02223; EC 2.3.1.48]
* clocka (117445826): circadian locomoter output cycles protein kaput isoform X1 [K02223; EC 2.3.1.48]
* 117439145: aryl hydrocarbon receptor nuclear translocator-like protein 1 isoform X1 [K02296]
* bmal1a (117449489): aryl hydrocarbon receptor nuclear translocator-like 1a [K02296]
* per2 (117461743): period circadian protein 2 [K02633]
* gsk3ba (117466245): glycogen synthase kinase-3 beta isoform X1 [K03083; EC 2.7.11.26]
* 117451015: casein kinase I [K08960; EC 2.7.11.1]
* csnk1e (117465113): casein kinase I [K08960; EC 2.7.11.1]
* hlfa (117450789): HLF transcription factor, PAR bZIP family member a isoform X1 [K09057]
* dbpa (117455162): D site albumin promoter binding protein a [K09057]
* atxn2l (117451357): ataxin-2 [K23625]
* atxn2 (117452366): ataxin-2 [K23625]
* 117464679: ataxin-2 [K23625]
* lsm12b (117464876): protein LSM12 [K23643]
